A KEGG organism pathway
Organism: Aerococcus sanguinicola (Prokaryotes > Bacteria > Bacilli > Aerococcus)
Projected from a reference pathway through KEGG orthologs, so not all of it need apply to this organism.

[Genes]
- AWM72_00120: hypothetical protein [K02342; EC 2.7.7.7]
- AWM72_01235: hypothetical protein [K02337; EC 2.7.7.7]
- polC (AWM72_08100): DNA polymerase III subunit alpha [K03763; EC 2.7.7.7]
- AWM72_05195: DNA polymerase III subunit gamma/tau [K02343; EC 2.7.7.7]
- AWM72_05215: hypothetical protein [K02341; EC 2.7.7.7]
- AWM72_01940: DNA polymerase III subunit delta [K02340; EC 2.7.7.7]
- AWM72_04135: DNA polymerase III subunit beta [K02338; EC 2.7.7.7]
- AWM72_04045: replicative DNA helicase [K02314; EC 5.6.2.3]
- AWM72_00570: hypothetical protein [K02316; EC 2.7.7.101]
- AWM72_00035: single-stranded DNA-binding protein [K03111]
- AWM72_04060: single-stranded DNA-binding protein [K03111]
- AWM72_05850: hypothetical protein [K03111]
- AWM72_08865: hypothetical protein [K03469; EC 3.1.26.4]
- AWM72_08525: ribonuclease HII [K03470; EC 3.1.26.4]
- AWM72_06870: DNA polymerase I [K02335; EC 2.7.7.7]
- ligA (AWM72_05925): DNA ligase (NAD(+)) LigA [K01972; EC 6.5.1.2]

This pathway is DNA replication - Aerococcus sanguinicola.
KEGG pathway asan03030
Class: Genetic Information Processing > Replication and repair
